L-threonine biosynthesis in Geopseudomonas guangdongensis

Class: Amino-acid biosynthesis. Proteins placed by automatic annotation (unreviewed entries).

Sub-pathway: L-threonine from L-aspartate
Step 1 of 5: aspartate kinase (EC 2.7.2.4). Genes: SAMN05216580_0206 (A0A1H2E1A3)
  L-aspartate + ATP = 4-phospho-L-aspartate + ADP [RHEA:23776]
Step 2 of 5: aspartate-semialdehyde dehydrogenase (EC 1.2.1.11). Genes: asd (SAMN05216580_0166, A0A1H2E144)
  L-aspartate 4-semialdehyde + phosphate + NADP(+) = 4-phospho-L-aspartate + NADPH + H(+) [RHEA:24284]
Step 3 of 5: homoserine dehydrogenase (EC 1.1.1.3). Genes: SAMN05216580_0296 (A0A1H2E4M2)
  L-homoserine + NAD(+) = L-aspartate 4-semialdehyde + NADH + H(+) [RHEA:15757]
Step 4 of 5: homoserine kinase (EC 2.7.1.39). Genes: thrB (SAMN05216580_1160, A0A1H2FE16)
  L-homoserine + ATP = O-phospho-L-homoserine + ADP + H(+) [RHEA:13985]
Step 5 of 5: threonine synthase (EC 4.2.3.1). Genes: SAMN05216580_0295 (A0A1H2E4L1)
  O-phospho-L-homoserine + H2O = L-threonine + phosphate [RHEA:10840]
